Polypeptide chain elongation in Streptomyces roseochromogenus subsp. oscitans DS 12.976

Class: Protein biosynthesis. Proteins placed by automatic annotation (unreviewed entries).

Other members. Genes: efp (M878_37245, V6JWZ2)
